# Vesicle trafficking > endocytic trafficking > ESCRT-mediated sorting > ESCRT-II complex > component VPS22

Organism: Zostera marina
Source: MapMan bin assignment (PLAZA 5.0)

Genes assigned to this bin (1):
- Zosma01g40060

Identifier: 22.4.1.2.1
Parent bin: Vesicle trafficking > endocytic trafficking > ESCRT-mediated sorting > ESCRT-II complex
